Organism: Chlorella sorokiniana. Proteins placed by automatic annotation (unreviewed entries).

Sub-pathway: acetyl-CoA from acetate
Step 1 of 2: acetate kinase (EC 2.7.2.1). Genes: C2E21_4422 (A0A2P6TRH5), C2E21_0784 (A0A2P6U339)
  acetate + ATP = acetyl phosphate + ADP [RHEA:11352]

Pathway: acetyl-CoA biosynthesis (metabolic intermediate biosynthesis) in Chlorella sorokiniana.
